L-lysine degradation via saccharopine pathway in Apolygus lucorum

Class: Amino-acid degradation. Proteins placed by automatic annotation (unreviewed entries).

Other members. Genes: GE061_002547 (A0A6A4J6G5), GE061_002312 (A0A6A4JEC8)
